A KEGG organism pathway
Organism: Sphingosinicella microcystinivorans (Prokaryotes > Bacteria > Alphaproteobacteria > Sphingosinicella)
Projected from a reference pathway through KEGG orthologs, so not all of it need apply to this organism.

Reactions
- E-Phenylitaconyl-CoA => (2S)-[(R)-Hydroxy(phenyl)methyl]succinyl-CoA. E-Phenylitaconyl-CoA + H2O <=> (2S)-[(R)-Hydroxy(phenyl)methyl]succinyl-CoA (R05599, EC 4.2.1.180). Catalysed by (E)-benzylidenesuccinyl-CoA hydratase: SmB9_10450.
- 3-Chloro-2-methyldienelactone => 3-Chloro-2-methylmaleylacetate. 3-Chloro-2-methyldienelactone + H2O <=> 3-Chloro-2-methylmaleylacetate (R09220, EC 3.1.1.45). Catalysed by carboxymethylenebutenolidase: SmB9_24480.
- 2-Chloro-5-methyl-cis-dienelactone => 2-Chloro-5-methylmaleylacetate. 2-Chloro-5-methyl-cis-dienelactone + H2O <=> 2-Chloro-5-methylmaleylacetate (R09222, EC 3.1.1.45). Catalysed by carboxymethylenebutenolidase: SmB9_24480.
- 2-Chloro-5-methylmaleylacetate => 5-Methylmaleylacetate. 2-Chloro-5-methylmaleylacetate + NADH + H+ <=> 5-Methylmaleylacetate + NAD+ + Hydrochloric acid (R09223, EC 1.3.1.32). Catalysed by maleylacetate reductase: SmB9_21830.
- 5-Methylmaleylacetate => 2-Methyl-3-oxoadipate. 5-Methylmaleylacetate + NADH + H+ <=> 2-Methyl-3-oxoadipate + NAD+ (R09224, EC 1.3.1.32). Catalysed by maleylacetate reductase: SmB9_21830.

This pathway is Toluene degradation - Sphingosinicella microcystinivorans.
KEGG pathway smic00623
Class: Metabolism > Xenobiotics biodegradation and metabolism
